A KEGG organism pathway
Organism: Qingshengfaniella alkalisoli (Prokaryotes > Bacteria > Alphaproteobacteria > Qingshengfaniella)
Derived from the reference map by orthology, which does not show that the pathway is active here.
Only part of this genome's gene assignments is listed here.

## Reactions
- trans-Hexadec-2-enoyl-CoA <=> (S)-3-Hydroxyhexadecanoyl-CoA. (S)-3-Hydroxyhexadecanoyl-CoA <=> trans-Hexadec-2-enoyl-CoA + H2O (R04738, EC 4.2.1.17). Catalysed by 3-hydroxyacyl-CoA dehydrogenase / enoyl-CoA hydratase / 3-hydroxybutyryl-CoA epimerase: FPZ52_02175, FPZ52_15545.
- (S)-3-Hydroxyhexadecanoyl-CoA <=> 3-Oxopalmitoyl-CoA. (S)-3-Hydroxyhexadecanoyl-CoA + NAD+ <=> 3-Oxopalmitoyl-CoA + NADH + H+ (R04737, EC 1.1.1.35). Catalysed by 3-hydroxyacyl-CoA dehydrogenase / enoyl-CoA hydratase / 3-hydroxybutyryl-CoA epimerase: FPZ52_02175, FPZ52_15545.
- trans-Tetradec-2-enoyl-CoA <=> (S)-3-Hydroxytetradecanoyl-CoA. (S)-3-Hydroxytetradecanoyl-CoA <=> trans-Tetradec-2-enoyl-CoA + H2O (R04740, EC 4.2.1.17). Catalysed by 3-hydroxyacyl-CoA dehydrogenase / enoyl-CoA hydratase / 3-hydroxybutyryl-CoA epimerase: FPZ52_02175, FPZ52_15545.
- (S)-3-Hydroxytetradecanoyl-CoA <=> 3-Oxotetradecanoyl-CoA. (S)-3-Hydroxytetradecanoyl-CoA + NAD+ <=> 3-Oxotetradecanoyl-CoA + NADH (R04739, EC 1.1.1.35). Catalysed by 3-hydroxyacyl-CoA dehydrogenase / enoyl-CoA hydratase / 3-hydroxybutyryl-CoA epimerase: FPZ52_02175, FPZ52_15545.
- 2-trans-Dodecenoyl-CoA <=> (S)-3-Hydroxydodecanoyl-CoA. (S)-3-Hydroxydodecanoyl-CoA <=> 2-trans-Dodecenoyl-CoA + H2O (R04170, EC 4.2.1.17). Catalysed by 3-hydroxyacyl-CoA dehydrogenase / enoyl-CoA hydratase / 3-hydroxybutyryl-CoA epimerase: FPZ52_02175, FPZ52_15545.
- (S)-3-Hydroxydodecanoyl-CoA <=> 3-Oxododecanoyl-CoA. (S)-3-Hydroxydodecanoyl-CoA + NAD+ <=> 3-Oxododecanoyl-CoA + NADH + H+ (R04741, EC 1.1.1.35). Catalysed by 3-hydroxyacyl-CoA dehydrogenase / enoyl-CoA hydratase / 3-hydroxybutyryl-CoA epimerase: FPZ52_02175, FPZ52_15545.
- trans-Dec-2-enoyl-CoA <=> (S)-Hydroxydecanoyl-CoA. (S)-Hydroxydecanoyl-CoA <=> trans-Dec-2-enoyl-CoA + H2O (R04744, EC 4.2.1.17). Catalysed by 3-hydroxyacyl-CoA dehydrogenase / enoyl-CoA hydratase / 3-hydroxybutyryl-CoA epimerase: FPZ52_02175, FPZ52_15545.
- trans-Oct-2-enoyl-CoA <=> (S)-3-Hydroxyoctanoyl-CoA. (S)-3-Hydroxyoctanoyl-CoA <=> trans-Oct-2-enoyl-CoA + H2O (R04746, EC 4.2.1.17). Catalysed by 3-hydroxyacyl-CoA dehydrogenase / enoyl-CoA hydratase / 3-hydroxybutyryl-CoA epimerase: FPZ52_02175, FPZ52_15545.
- (S)-3-Hydroxyoctanoyl-CoA <=> 3-Oxooctanoyl-CoA. (S)-3-Hydroxyoctanoyl-CoA + NAD+ <=> 3-Oxooctanoyl-CoA + NADH + H+ (R04745, EC 1.1.1.35). Catalysed by 3-hydroxyacyl-CoA dehydrogenase / enoyl-CoA hydratase / 3-hydroxybutyryl-CoA epimerase: FPZ52_02175, FPZ52_15545.
- trans-Hex-2-enoyl-CoA <=> (S)-Hydroxyhexanoyl-CoA. (S)-Hydroxyhexanoyl-CoA <=> trans-Hex-2-enoyl-CoA + H2O (R04749, EC 4.2.1.17). Catalysed by 3-hydroxyacyl-CoA dehydrogenase / enoyl-CoA hydratase / 3-hydroxybutyryl-CoA epimerase: FPZ52_02175, FPZ52_15545.
- (S)-Hydroxyhexanoyl-CoA <=> 3-Oxohexanoyl-CoA. (S)-Hydroxyhexanoyl-CoA + NAD+ <=> 3-Oxohexanoyl-CoA + NADH + H+ (R04748, EC 1.1.1.35). Catalysed by 3-hydroxyacyl-CoA dehydrogenase / enoyl-CoA hydratase / 3-hydroxybutyryl-CoA epimerase: FPZ52_02175, FPZ52_15545.
- 3-Oxohexanoyl-CoA <=> Butanoyl-CoA + Acetyl-CoA. Acetyl-CoA + Butanoyl-CoA <=> CoA + 3-Oxohexanoyl-CoA (R01177, EC 2.3.1.9). Catalysed by acetyl-CoA C-acetyltransferase: FPZ52_02185, FPZ52_02445, FPZ52_08390, FPZ52_15550.
- Crotonoyl-CoA <=> (S)-3-Hydroxybutanoyl-CoA. (S)-3-Hydroxybutanoyl-CoA <=> Crotonoyl-CoA + H2O (R03026, EC 4.2.1.17). Catalysed by 3-hydroxyacyl-CoA dehydrogenase / enoyl-CoA hydratase / 3-hydroxybutyryl-CoA epimerase: FPZ52_02175, FPZ52_15545.
- (S)-3-Hydroxybutanoyl-CoA <=> Acetoacetyl-CoA. (S)-3-Hydroxybutanoyl-CoA + NAD+ <=> Acetoacetyl-CoA + NADH + H+ (R01975, EC 1.1.1.35). Catalysed by 3-hydroxyacyl-CoA dehydrogenase / enoyl-CoA hydratase / 3-hydroxybutyryl-CoA epimerase: FPZ52_02175, FPZ52_15545.
- Acetoacetyl-CoA <=> Acetyl-CoA. 2 Acetyl-CoA <=> CoA + Acetoacetyl-CoA (R00238, EC 2.3.1.9). Catalysed by acetyl-CoA C-acetyltransferase: FPZ52_02185, FPZ52_02445, FPZ52_08390, FPZ52_15550.
- (S)-3-Hydroxybutanoyl-CoA <=> (R)-3-Hydroxybutanoyl-CoA (R03276, EC 5.1.2.3). Catalysed by 3-hydroxyacyl-CoA dehydrogenase / enoyl-CoA hydratase / 3-hydroxybutyryl-CoA epimerase: FPZ52_02175, FPZ52_15545.
- Glutaryl-CoA => Crotonoyl-CoA. Glutaryl-CoA + FAD <=> FADH2 + Crotonoyl-CoA + CO2 (R02487, EC 1.3.8.6). Catalysed by glutaryl-CoA dehydrogenase: FPZ52_16085.
- Primary alcohol <=> Aldehyde. Primary alcohol + NAD+ <=> Aldehyde + NADH + H+ (R00623, EC 1.1.1.1). Catalysed by S-(hydroxymethyl)glutathione dehydrogenase / alcohol dehydrogenase: FPZ52_09195.
- Aldehyde <=> Fatty acid. Aldehyde + NAD+ + H2O <=> Fatty acid + NADH + H+ (R00631, EC 1.2.1.3). Catalysed by aldehyde dehydrogenase (NAD+): FPZ52_17630, FPZ52_17950, FPZ52_18625.
- Oxidized rubredoxin => Reduced rubredoxin. 2 Reduced rubredoxin + NAD+ + H+ <=> 2 Oxidized rubredoxin + NADH (R02000, EC 1.18.1.3). Catalysed by 3-phenylpropionate/trans-cinnamate dioxygenase ferredoxin reductase component: FPZ52_09975.

Name of this pathway: Fatty acid degradation - Qingshengfaniella alkalisoli
KEGG pathway lit00071
Class: Metabolism > Lipid metabolism
